FMN biosynthesis in Massiliimicrobium timonense

Class: Cofactor biosynthesis. Proteins placed by automatic annotation (unreviewed entries).

Sub-pathway: FMN from riboflavin (ATP route)
Step 1 of 1: riboflavin kinase (EC 2.7.1.26); FAD synthase (EC 2.7.7.2). Genes: B5E75_05940 (A0A1Y4SXN5)
  riboflavin + ATP = FMN + ADP + H(+) [RHEA:14357]
  FMN + ATP + H(+) = FAD + diphosphate [RHEA:17237]
